Organism: Neotabrizicola shimadae N10, genome GCF_019623905.1 (Alphaproteobacteria); 32 of 33 orthologous groups of one pathway present.

- RplA, Ribosomal protein L1 (COG0081): JO391_RS01080 (WP_220662376.1, 232 aa)
- RplB, Ribosomal protein L2 (COG0090): JO391_RS13440 (WP_220660986.1, 278 aa)
- RplC, Ribosomal protein L3 (COG0087): JO391_RS13455 (WP_220660989.1, 237 aa)
- RplD, Ribosomal protein L4 (COG0088): JO391_RS13450 (WP_220660988.1, 206 aa)
- RplE, Ribosomal protein L5 (COG0094): JO391_RS13380 (WP_220660974.1, 186 aa)
- RplF, Ribosomal protein L6P/L9E (COG0097): JO391_RS13395 (WP_220660977.1, 177 aa)
- RplI, Ribosomal protein L9 (COG0359): JO391_RS04920 (WP_220663075.1, 189 aa)
- RplJ, Ribosomal protein L10 (COG0244): JO391_RS01075 (WP_220662375.1, 171 aa)
- RplK, Ribosomal protein L11 (COG0080): JO391_RS01085 (WP_220662377.1, 150 aa)
- RplL, Ribosomal protein L7/L12 (COG0222): JO391_RS01070 (WP_220662374.1, 126 aa)
- RplM, Ribosomal protein L13 (COG0102): JO391_RS04815 (WP_220663057.1, 154 aa)
- RplN, Ribosomal protein L14 (COG0093): JO391_RS13370 (WP_023666245.1, 122 aa)
- RplO, Ribosomal protein L15 (COG0200): JO391_RS00930 (WP_220662348.1, 157 aa)
- RplP, Ribosomal protein L16/L10AE (COG0197): JO391_RS13420 (WP_220660982.1, 137 aa)
- RplQ, Ribosomal protein L17 (COG0203): JO391_RS00900 (WP_220662342.1, 136 aa)
- RplR, Ribosomal protein L18 (COG0256): JO391_RS13400 (WP_220660978.1, 119 aa)
- RplS, Ribosomal protein L19 (COG0335): JO391_RS10025 (WP_220660361.1, 124 aa)
- RplT, Ribosomal protein L20 (COG0292): JO391_RS12750 (WP_220660860.1, 120 aa)
- RplU, Ribosomal protein L21 (COG0261): JO391_RS10945 (WP_220660529.1, 150 aa)
- RplV, Ribosomal protein L22 (COG0091): JO391_RS13430 (WP_220660984.1, 126 aa)
- RplW, Ribosomal protein L23 (COG0089): JO391_RS13445 (WP_220660987.1, 98 aa)
- RplX, Ribosomal protein L24 (COG0198): JO391_RS13375 (WP_220660973.1, 101 aa)
- RplY, Ribosomal protein L25 (general stress protein Ctc) (COG1825): JO391_RS11000 (WP_220660539.1, 198 aa)
- RpmA, Ribosomal protein L27 (COG0211): JO391_RS01060 (WP_220662372.1, 1414 aa), JO391_RS10940 (WP_220660528.1, 89 aa)
- RpmB, Ribosomal protein L28 (COG0227): JO391_RS11730 (WP_220660676.1, 95 aa)
- RpmC, Ribosomal protein L29 (COG0255): JO391_RS13360 (WP_220660971.1, 67 aa)
- RpmD, Ribosomal protein L30/L7E (COG1841): JO391_RS13410 (WP_220660980.1, 64 aa)
- RpmE, Ribosomal protein L31 (COG0254): JO391_RS10020 (WP_220660360.1, 73 aa)
- RpmF, Ribosomal protein L32 (COG0333): JO391_RS02445 (WP_220662623.1, 67 aa)
- RpmH, Ribosomal protein L34 (COG0230): JO391_RS14080 (WP_220661097.1, 44 aa)
- RpmI, Ribosomal protein L35 (COG0291): JO391_RS12745 (WP_220660859.1, 66 aa)
- RpmJ, Ribosomal protein L36 (COG0257): JO391_RS14290 (WP_100196728.1, 41 aa)
Not found in this genome: RpmG (COG0267)

Pathway or system: Ribosome 50S subunit.
